L-proline degradation

Organism: Musa acuminata
Source: BananaCyc enzyme list, placed on PMN pathways by enzyme name (computationally predicted pathway/genome database)

Identifier: PROUT-PWY
Synonyms: L-proline utilization
Pathway class: L-proline Degradation
Evidence in the reference record: experimental

Summary (from the reference record of this pathway):
Like in other organisms, proline degradation in plants is catalyzed by sequential actions of two enzymes, proline dehydrogenase 1 and 1-pyrroline-5-carboxylate dehydrogenase. The cofactor of the former is unknown, whereas 1-pyrroline-5-carboxylate dehydrogenase uses both NAD+ and NADP+ as a cofactor, with a preference for NAD+. Both enzymes are localized in the mitochondria [PMID 12223682].

Reaction steps:
1. an electron-transfer quinone + L-proline [in] => an electron-transfer quinol + H+ [in] + (S)-1-pyrroline-5-carboxylate [in] (EC 1.5.5.2; RXN-14903; location: inner membrane (sensu Gram-negative Bacteria))
   enzyme: proline dehydrogenase, encoded by MA05_G23060, MA11_G19610, MA11_G19620
2. H+ + H2O + (S)-1-pyrroline-5-carboxylate <=> L-glutamate 5-semialdehyde (SPONTPRO-RXN; spontaneous)
3. L-glutamate 5-semialdehyde + H2O + NAD+ => L-glutamate + NADH + 2 H+ (EC 1.2.1.88; RXN-14116)
   enzyme: 1-pyrroline-5-carboxylate dehydrogenase, encoded by MA10_G05880, MA01_G22760, MA08_G02290

Genes (6): MA05_G23060, MA11_G19610, MA11_G19620, MA10_G05880, MA01_G22760, MA08_G02290
